RNA degradation - Shewanella maritima
KEGG pathway smai03018
Organism: Shewanella maritima (Prokaryotes > Bacteria > other Gammaproteobacteria > Shewanella)
Derived from the reference map by orthology, which does not show that the pathway is active here.
Class: Genetic Information Processing > Folding, sorting and degradation

The correct processing, quality control and turnover of cellular RNA molecules are critical to many aspects in the expression of genetic information. In eukaryotes, two major pathways of mRNA decay exist and both pathways are initiated by poly(A) shortening of the mRNA. In the 5' to 3' pathway, this is followed by decapping which then permits the 5' to 3' exonucleolytic degradation of transcripts. In the 3' to 5' pathway, the exosome, a large multisubunit complex, plays a key role. The exosome exists in archaeal cells, too. In bacteria, endoribonuclease E, a key enzyme involved in RNA decay and processing, organizes a protein complex called degradosome. RNase E or R interacts with the phosphate-dependent exoribonuclease polynucleotide phosphorylase, DEAD-box helicases, and additional factors in the RNA-degrading complex.

Genes:
- EXU30_15340: RNA pyrophosphohydrolase [K08311; EC 3.6.1.-]
- EXU30_01345: ribonuclease E [K08300; EC 3.1.26.12]
- rhlB (EXU30_13345): ATP-dependent RNA helicase RhlB [K03732; EC 5.6.2.7]
- EXU30_05190: phosphopyruvate hydratase [K01689; EC 4.2.1.11]
- pnp (EXU30_05430): polyribonucleotide nucleotidyltransferase [K00962; EC 2.7.7.8]
- EXU30_03300: DEAD/DEAH box helicase [K11927; EC 5.6.2.7]
- EXU30_04890: DEAD/DEAH box helicase [K11927; EC 5.6.2.7]
- EXU30_13155: DEAD/DEAH box helicase [K11927; EC 5.6.2.7]
- EXU30_15030: DEAD/DEAH box helicase [K11927; EC 5.6.2.7]
- EXU30_15920: DEAD/DEAH box helicase [K11927; EC 5.6.2.7]
- EXU30_06790: ribonuclease R [K12573; EC 3.1.13.1]
- EXU30_08675: DEAD/DEAH box helicase [K05592; EC 5.6.2.7]
- EXU30_00695: RecQ family ATP-dependent DNA helicase [K03654; EC 5.6.2.4]
- recQ (EXU30_11420): DNA helicase RecQ [K03654; EC 5.6.2.4]
- rho (EXU30_13335): transcription termination factor Rho [K03628]
- dnaK (EXU30_05550): molecular chaperone DnaK [K04043]
- groL (EXU30_08435): chaperonin GroEL [K04077; EC 5.6.1.7]
- EXU30_06535: RNA chaperone Hfq [K03666]
- ppk1 (EXU30_01485): polyphosphate kinase 1 [K00937; EC 2.7.4.1]
- EXU30_06350: polynucleotide adenylyltransferase PcnB [K00970; EC 2.7.7.19]
